Organism: Limnohabitans 63ED37-2, genome GCF_001412535.1 (Betaproteobacteria); 5 of 9 orthologous groups of one pathway present.

- PncB, Nicotinate phosphoribosyltransferase (COG1488; EC 6.3.4.21): L63ED372_RS05370 (WP_062407671.1, 394 aa)
- NadD, Nicotinate mononucleotide adenylyltransferase (COG1057; EC 2.7.7.18): L63ED372_RS07430 (WP_062404926.1, 213 aa)
- NadE, NAD+ synthase (COG0171; EC 6.3.1.5): L63ED372_RS09965 (WP_062405769.1, 557 aa)
- PncC, Nicotinamide mononucleotide deamidase (COG1546; EC 3.5.1.42): L63ED372_RS15400 (WP_062408253.1, 159 aa)
- NadR3, Ribosylnicotinamide kinase (COG3172; EC 2.7.1.22): L63ED372_RS07235 (WP_062404849.1, 226 aa)
Not found in this genome: NadB (COG0029), NadA (COG0379), NadC (COG0157), NadR (COG1056)

Pathway or system: NAD biosynthesis.
